# Nonribosomal peptide structures - Roseobacter denitrificans
KEGG pathway rde01054
Organism: Roseobacter denitrificans (Prokaryotes > Bacteria > Alphaproteobacteria > Roseobacter)
Genes are placed on KEGG's reference pathway by orthology. The organism may not use every step.
Class: Metabolism > Metabolism of terpenoids and polyketides

[Genes]
RD1_0818: aspartate racemase, probable [K01779; EC 5.1.1.13]

[Compounds on the reference map, across all species]
L-Serine; Viomycin; Bleomycin B2; Microcystin LR; Gramicidin S; Pristinamycin IA; Mycosubtilin; Tyrocidine; Fengycin; Surfactin; Lichenysin D; Iturin A; Bacillomycin D; Syringomycin; Bacitracin A; Aminomalonyl-[acp]; Colibactin
